A KEGG organism pathway
Organism: Acinetobacter vivianii (Prokaryotes > Bacteria > other Gammaproteobacteria > Acinetobacter)
Projected from a reference pathway through KEGG orthologs, so not all of it need apply to this organism.

## Reaction sequence 1 (genes listed for only part of it)
(1) Chorismate <=> 4-Hydroxybenzoate. 4-Hydroxybenzoate + Pyruvate <=> Chorismate (R01302, EC 4.1.3.40). Catalysed by chorismate lyase: LF296_13165.
(2) 4-Hydroxybenzoate + all-trans-Polyprenyl diphosphate => 4-Hydroxy-3-polyprenylbenzoate. all-trans-Polyprenyl diphosphate + 4-Hydroxybenzoate <=> 4-Hydroxy-3-polyprenylbenzoate + Diphosphate (R05000, EC 2.5.1.39). Catalysed by 4-hydroxybenzoate polyprenyltransferase: ubiA (LF296_13160).
(3) 4-Hydroxy-3-polyprenylbenzoate => 2-Polyprenylphenol. Reaction R04985. No gene is listed for this step.
(4) 2-Polyprenylphenol => 2-Polyprenyl-6-hydroxyphenol. 2-Polyprenylphenol + NADPH + H+ + Oxygen <=> 2-Polyprenyl-6-hydroxyphenol + NADP+ + H2O (R08768, EC 1.14.13.240). Catalysed by 2-polyprenylphenol 6-hydroxylase: LF296_13375.
(5) 2-Polyprenyl-6-hydroxyphenol => 2-Polyprenyl-6-methoxyphenol. 2-Polyprenyl-6-hydroxyphenol + S-Adenosyl-L-methionine <=> 2-Polyprenyl-6-methoxyphenol + S-Adenosyl-L-homocysteine (R08769, EC 2.1.1.222). Catalysed by 2-polyprenyl-6-hydroxyphenyl methylase / 3-demethylubiquinone-9 3-methyltransferase: ubiG (LF296_18175).
(6) 2-Polyprenyl-6-methoxyphenol => 2-Methoxy-6-all-trans-polyprenyl-1,4-benzoquinol. 2-Polyprenyl-6-methoxyphenol + Oxygen <=> 2-Methoxy-6-all-trans-polyprenyl-1,4-benzoquinol + H2O (R12658, EC 1.14.13.-). Catalysed by 2-octaprenyl-6-methoxyphenol hydroxylase: ubiH (LF296_13380).
(7) 2-Methoxy-6-all-trans-polyprenyl-1,4-benzoquinol => 5-Methoxy-2-methyl-3-(all-trans-polyprenyl)benzene-1,4-diol. S-Adenosyl-L-methionine + 2-Methoxy-6-all-trans-polyprenyl-1,4-benzoquinol <=> S-Adenosyl-L-homocysteine + 5-Methoxy-2-methyl-3-(all-trans-polyprenyl)benzene-1,4-diol (R09737, EC 2.1.1.201). Catalysed by demethylmenaquinone methyltransferase / 2-methoxy-6-polyprenyl-1,4-benzoquinol methylase: ubiE (LF296_16650).
(8) 5-Methoxy-2-methyl-3-(all-trans-polyprenyl)benzene-1,4-diol => 3-Demethylubiquinol. 5-Methoxy-2-methyl-3-(all-trans-polyprenyl)benzene-1,4-diol + Reduced acceptor + Oxygen <=> 3-Demethylubiquinol + Acceptor + H2O (R12067, EC 1.14.99.60). Catalysed by 3-demethoxyubiquinol 3-hydroxylase: coq7 (LF296_10160).
(9) 3-Demethylubiquinol => Ubiquinol. S-Adenosyl-L-methionine + 3-Demethylubiquinol <=> S-Adenosyl-L-homocysteine + Ubiquinol (R12657, EC 2.1.1.64). Catalysed by 2-polyprenyl-6-hydroxyphenyl methylase / 3-demethylubiquinone-9 3-methyltransferase: ubiG.

## Further reactions
- Chorismate <=> Isochorismate (R01717, EC 5.4.4.2). Catalysed by isochorismate synthase: LF296_08740.
- Demethylmenaquinol => Menaquinol. Demethylmenaquinol + S-Adenosyl-L-methionine <=> Menaquinol + S-Adenosyl-L-homocysteine (R09736, EC 2.1.1.163). Catalysed by demethylmenaquinone methyltransferase / 2-methoxy-6-polyprenyl-1,4-benzoquinol methylase: ubiE.
- Phylloquinone => Phylloquinol. Phylloquinone + NADH + H+ <=> Phylloquinol + NAD+ (R03816, EC 1.6.5.2). Catalysed by NAD(P)H dehydrogenase (quinone): LF296_08680; NAD(P)H dehydrogenase (quinone): wrbA (LF296_02340), LF296_04580, LF296_14475.
- Links 2-Polyprenyl-3-methyl-6-methoxy-1,4-benzoquinone and 2-Polyprenyl-3-methyl-5-hydroxy-6-methoxy-1,4-benzoquinone. 2-Polyprenyl-3-methyl-6-methoxy-1,4-benzoquinone + Reduced acceptor + Oxygen <=> 2-Polyprenyl-3-methyl-5-hydroxy-6-methoxy-1,4-benzoquinone + Acceptor + H2O (R08775, EC 1.14.13.-). Catalysed by 3-demethoxyubiquinol 3-hydroxylase: coq7.
- Menaquinone => Menaquinol. Menaquinone + H+ + NADH <=> Menaquinol + NAD+ (R02964, EC 1.6.5.2). Catalysed by NAD(P)H dehydrogenase (quinone): LF296_08680; NAD(P)H dehydrogenase (quinone): wrbA, LF296_04580, LF296_14475.
- 3-(4-Hydroxyphenyl)pyruvate => Homogentisate. 3-(4-Hydroxyphenyl)pyruvate + Oxygen <=> Homogentisate + CO2 (R02521, EC 1.13.11.27). Catalysed by 4-hydroxyphenylpyruvate dioxygenase: hppD (LF296_07850).
- 2-Polyprenyl-6-methoxyphenol + Oxygen <=> 2-Polyprenyl-6-methoxy-1,4-benzoquinone + H2O (R08773, EC 1.14.13.-). Catalysed by 2-octaprenyl-6-methoxyphenol hydroxylase: ubiH.
- 2-Polyprenyl-6-methoxy-1,4-benzoquinone + S-Adenosyl-L-methionine <=> 2-Polyprenyl-3-methyl-6-methoxy-1,4-benzoquinone + S-Adenosyl-L-homocysteine (R08774). Catalysed by demethylmenaquinone methyltransferase / 2-methoxy-6-polyprenyl-1,4-benzoquinol methylase: ubiE.

Name of this pathway: Ubiquinone and other terpenoid-quinone biosynthesis - Acinetobacter vivianii
KEGG pathway aviv00130
Class: Metabolism > Metabolism of cofactors and vitamins

Ubiquinone (UQ), also called coenzyme Q, and plastoquinone (PQ) are electron carriers in oxidative phosphorylation and photosynthesis, respectively. The quinoid nucleus of ubiquinone is derived from the shikimate pathway; 4-hydroxybenzoate is directly formed from chorismate in bacteria, while it can be formed from either chorismate or tyrosine in yeast. The following biosynthesis of terpenoid moiety involves reactions of prenylation, decarboxylation, and three hydroxylations alternating with three methylations. The order of these reactions are somewhat different between bacteria and yeast. Phylloquinone (vitamin K1), menaquinone (vitamin K2), and tocopherol (vitamin E) are fat-soluble vitamins. Phylloquinone is a compound present in all photosynthetic plants serving as a cofactor for photosystem I-mediated electron transport. Menaquinone is an obligatory component of the electron-transfer pathway in bacteria.
